(R)-pantothenate biosynthesis in Paraburkholderia polaris

Class: Cofactor biosynthesis. Proteins placed by automatic annotation (unreviewed entries).

Sub-pathway: (R)-pantoate from 3-methyl-2-oxobutanoate
Step 1 of 2: 3-methyl-2-oxobutanoate hydroxymethyltransferase (EC 2.1.2.11). Genes: panB (HHL24_14970, A0A848IIJ5)
  (6R)-5,10-methylene-5,6,7,8-tetrahydrofolate + 3-methyl-2-oxobutanoate + H2O = 2-dehydropantoate + (6S)-5,6,7,8-tetrahydrofolate [RHEA:11824]
Step 2 of 2: 2-dehydropantoate 2-reductase (EC 1.1.1.169). Genes: panE (HHL24_12910, A0A848IGR6), HHL24_27970 (A0A848IJ61), HHL24_36840 (A0A848IM94), HHL24_33105 (A0A848IUL2)
  (R)-pantoate + NADP(+) = 2-dehydropantoate + NADPH + H(+) [RHEA:16233]

Sub-pathway: beta-alanine from L-aspartate
Step 1 of 1: aspartate 1-decarboxylase (EC 4.1.1.11). Genes: panD (HHL24_25720, A0A848IG27)
  L-aspartate + H(+) = beta-alanine + CO2 [RHEA:19497]

Sub-pathway: (R)-pantothenate from (R)-pantoate and beta-alanine
Step 1 of 1: pantoate--beta-alanine ligase (AMP-forming) (EC 6.3.2.1). Genes: panC (HHL24_25715, A0A848IQ94)
  (R)-pantoate + beta-alanine + ATP = (R)-pantothenate + AMP + diphosphate + H(+) [RHEA:10912]
